Organism: Zootermopsis nevadensis. Proteins placed by automatic annotation (unreviewed entries).

Member: fructose-bisphosphatase (EC 3.1.3.11). Genes: L798_07201 (A0A067R4Y3)
  beta-D-fructose 1,6-bisphosphate + H2O = beta-D-fructose 6-phosphate + phosphate [RHEA:11064]
Member: triose-phosphate isomerase (EC 5.3.1.1). Genes: L798_11978 (A0A067QVI8)
  D-glyceraldehyde 3-phosphate = dihydroxyacetone phosphate [RHEA:18585]
Other members. Genes: L798_15146 (A0A067QMF8)

Pathway: gluconeogenesis (carbohydrate biosynthesis) in Zootermopsis nevadensis.
